Organism: Geodermatophilus poikilotrophus. Proteins placed by automatic annotation (unreviewed entries).

Sub-pathway: protein N(6)-(lipoyl)lysine from octanoyl-[acyl-carrier-protein]
Step 1 of 2: lipoyl(octanoyl) transferase (EC 2.3.1.181). Genes: lipB (SAMN04488546_1248, A0A1I0BF24)
  octanoyl-[ACP] + L-lysyl-[protein] = N(6)-octanoyl-L-lysyl-[protein] + holo-[ACP] + H(+) [RHEA:17665]
Step 2 of 2: lipoyl synthase (EC 2.8.1.8). Genes: lipA (SAMN04488546_1252, A0A1I0BED1)
  [[Fe-S] cluster scaffold protein carrying a second [4Fe-4S](2+) cluster] + N(6)-octanoyl-L-lysyl-[protein] + 2 oxidized [2Fe-2S]-[ferredoxin] + 2 S-adenosyl-L-methionine + 4 H(+) = [[Fe-S] cluster scaffold protein] + N(6)-[(R)-dihydrolipoyl]-L-lysyl-[protein] + 4 Fe(3+) + 2 hydrogen sulfide + 2 5'-deoxyadenosine + 2 L-methionine + 2 reduced [2Fe-2S]-[ferredoxin] [RHEA:16585]

Pathway: protein lipoylation via endogenous pathway (protein modification) in Geodermatophilus poikilotrophus.
